Organism: Pseudogemmobacter humi. Proteins placed by automatic annotation (unreviewed entries).

Other members. Genes: acpP_1 (XINFAN_03150, A0A3P5XAX8)

Pathway: KDO(2)-lipid A biosynthesis (glycolipid biosynthesis) in Pseudogemmobacter humi.
